Igsf11
Organism: Rattus norvegicus (translated from human by orthology)
Identifier: Q5U2P2
Protein name: Immunoglobulin superfamily member 11

Regulation collected from pathway and interaction resources:
- A6J359 acts on Igsf11 [Cellinker; PMID 32589946]
- A6JVK7 acts on Igsf11 [Cellinker, Wojtowicz2020; PMID 32822567]
- A6K3X6 activates Igsf11 [CellChatDB, Cellinker, KEGG; PMID 32589946]